One subsystem of EMBL GEMs Mycobacterium shimoidei DSM 44152, a genome-scale metabolic model of Mycobacterium shimoidei DSM 44152: 51 reactions and 33 genes.
The model file names no subsystems; reactions are grouped by the subsystem or pathway that their identifiers have in BiGG, VMH, KEGG or MetaCyc, so a group may be only a fragment of its pathway.

reaction | equation | compartment | EC | gene rule | PMID
2 Phosphoglycolate transport inout via proton symport | H+ [extracellular space] + 2-Phosphoglycolate [extracellular space] <=> 2-Phosphoglycolate [cytosol] + H+ [cytosol] | several | - | - | -
L arabinitol transport via passive diffusion | L Arabinitol [extracellular space] <=> L Arabinitol [cytosol] | several | - | - | -
ACYSBMNt | Acetyl-cystine-bimane [cytosol] <=> Acetyl-cystine-bimane [extracellular space] | several | - | - | -
L asparagine reversible transport via proton symport | L-Asparagine [extracellular space] + H+ [extracellular space] <=> L-Asparagine [cytosol] + H+ [cytosol] | several | - | WP_069395993.1 | -
BMNt | Bimane [cytosol] <=> Bimane [extracellular space] | several | - | - | -
Calcium efflux  via ABC system | ATP [cytosol] + Calcium [cytosol] + H2O [cytosol] => ADP [cytosol] + H+ [cytosol] + Phosphate [cytosol] + Calcium [extracellular space] | several | 3.6.3, 3.6.3.8 | WP_069397343.1 | -
Calcium transport inout via proton antiporter | Calcium [cytosol] + H+ [extracellular space] <=> H+ [cytosol] + Calcium [extracellular space] | several | - | - | -
Choline transport via ABC system | ATP [cytosol] + H2O [cytosol] + Choline [extracellular space] => ADP [cytosol] + Choline [cytosol] + H+ [cytosol] + Phosphate [cytosol] | several | - | WP_069397373.1 and WP_069397374.1 and WP_069397375.1 and WP_069397376.1 | -
Choline sulfate transport in via ABC system | ATP [cytosol] + H2O [cytosol] + Choline sulfate [extracellular space] => ADP [cytosol] + H+ [cytosol] + Phosphate [cytosol] + Choline sulfate [cytosol] | several | - | - | -
Chloride transport via proton antiport (2:1) (periplasm) | H+ [cytosol] + 2 Chloride [extracellular space] <=> 2 Chloride [cytosol] + H+ [extracellular space] | several | - | - | -
Cobalt (Co+2) transport via diffusion (extracellular to cytoplasm) | Co2+ [cytosol] <=> Co2+ [extracellular space] | several | - | WP_084226393.1 | -
L-carnitine transport via ABC system | ATP [cytosol] + H2O [cytosol] + L-Carnitine [extracellular space] => ADP [cytosol] + L-Carnitine [cytosol] + H+ [cytosol] + Phosphate [cytosol] | several | - | WP_069397373.1 and WP_069397374.1 and WP_069397375.1 and WP_069397376.1 | -
Cytidine transport in via proton symport | Cytidine [extracellular space] + H+ [extracellular space] => Cytidine [cytosol] + H+ [cytosol] | several | - | - | -
Dipeptide transport via ABC system  cgly | ATP [cytosol] + H2O [cytosol] + Cys-Gly [extracellular space] => ADP [cytosol] + Cys-Gly [cytosol] + H+ [cytosol] + Phosphate [cytosol] | several | - | - | -
Iron (II) transport via ABC system | ATP [cytosol] + H2O [cytosol] + Fe2+ [extracellular space] => ADP [cytosol] + Fe2+ [cytosol] + H+ [cytosol] + Phosphate [cytosol] | several | - | WP_069394578.1 or (WP_069394370.1 and WP_069394371.1) | -
Iron (III) transport via ABC system | ATP [cytosol] + H2O [cytosol] + Fe3+ [extracellular space] => ADP [cytosol] + Fe3+ [cytosol] + H+ [cytosol] + Phosphate [cytosol] | several | 3.6.3.30 | WP_069394370.1 and WP_069394371.1 | -
Folate transport via proton simport | H+ [extracellular space] + Folate [extracellular space] <=> H+ [cytosol] + Folate [cytosol] | several | - | - | -
D-fructose transport in via proton symport (periplasm) | D-Fructose [periplasm] + H+ [periplasm] => D-Fructose [cytosol] + H+ [cytosol] | several | - | WP_069398113.1 | -
D galactose transport in via proton symport | D-Galactose [extracellular space] + H+ [extracellular space] => D-Galactose [cytosol] + H+ [cytosol] | several | - | WP_069395290.1 | -
Galactitol transport via PEP:Pyr PTS | Phosphoenolpyruvate [cytosol] + Galactitol [extracellular space] => Galactitol 1-phosphate [cytosol] + Pyruvate [cytosol] | several | - | - | -
D-glucose transport via ABC system | ATP [cytosol] + H2O [cytosol] + D-Glucose [extracellular space] => ADP [cytosol] + D-Glucose [cytosol] + H+ [cytosol] + Phosphate [cytosol] | several | 3.6.3.17 | WP_069395482.1 and WP_069395483.1 and WP_069395583.1 | -
D-glucuronate transport via proton symport, reversible | D-Glucuronate [extracellular space] + H+ [extracellular space] <=> D-Glucuronate [cytosol] + H+ [cytosol] | several | - | - | -
Glycine betaine transport via ABC system | ATP [cytosol] + H2O [cytosol] + Glycine betaine [extracellular space] => ADP [cytosol] + Glycine betaine [cytosol] + H+ [cytosol] + Phosphate [cytosol] | several | - | WP_069397373.1 and WP_069397374.1 and WP_069397375.1 and WP_069397376.1 | -
Glycine betaine transport via proton symport, reversible | Glycine betaine [extracellular space] + H+ [extracellular space] <=> Glycine betaine [cytosol] + H+ [cytosol] | several | - | - | -
Indoleacetaldehyde transport  extracellular | Indole 3 acetaldehyde [cytosol] <=> Indole 3 acetaldehyde [extracellular space] | several | - | - | -
Lactose transport via ABC system (import) | ATP [cytosol] + H2O [cytosol] + Lactose [extracellular space] => ADP [cytosol] + H+ [cytosol] + Lactose [cytosol] + Phosphate [cytosol] | several | - | WP_069397040.1 and WP_069397041.1 and WP_069397042.1 | -
L LACt3 | L-Lactate [cytosol] + H+ [extracellular space] => H+ [cytosol] + L-Lactate [extracellular space] | several | - | WP_069394247.1 | -
Maltose transport via ABC system | ATP [cytosol] + H2O [cytosol] + Maltose [extracellular space] => ADP [cytosol] + H+ [cytosol] + Maltose [cytosol] + Phosphate [cytosol] | several | 3.6.3.19 | WP_069395482.1 and WP_069395483.1 and WP_069395583.1 | -
MALTHPabc | ATP [cytosol] + H2O [cytosol] + Maltoheptaose [extracellular space] => ADP [cytosol] + H+ [cytosol] + Maltoheptaose [cytosol] + Phosphate [cytosol] | several | - | WP_069395482.1 and WP_069395483.1 and WP_069395583.1 | -
Magnesium transport in/out via permease (no H+) | Magnesium [extracellular space] => Magnesium [cytosol] | several | - | WP_069395489.1 or WP_084226393.1 | -
Manganese transport in via proton symport | H+ [extracellular space] + Mn2+ [extracellular space] => H+ [cytosol] + Mn2+ [cytosol] | several | - | WP_069396771.1 | -
O-antigen unit (O5) translocase | H+ [periplasm] + Undecaprenyl diphosphate galactose-rhamnose-mannose-abequose-acetyl [cytosol] => H+ [cytosol] + Undecaprenyl diphosphate galactose-rhamnose-mannose-abequose-acetyl [periplasm] | several | - | - | -
O-antigen unit (O5) translocase | Undecaprenyl diphosphate galactose-rhamnose-mannose-abequose-acetyl [periplasm] => Undecaprenyl diphosphate galactose-rhamnose-mannose-abequose-acetyl [extracellular space] | several | - | - | -
Pdima translocase | Phthiocerol dimycocerosate A (Mtb) [cytosol] => Phthiocerol dimycocerosate A (Mtb) [extracellular space] | several | - | WP_069397852.1 | -
Phosphate transport via ABC system | ATP [cytosol] + H2O [cytosol] + Phosphate [extracellular space] => ADP [cytosol] + H+ [cytosol] + 2 Phosphate [cytosol] | several | 3.6.3.27 | WP_069395271.1 or WP_069395804.1 | -
Ppdima translocase | Phenol phthiocerol dimycocerosate (Mtb) [cytosol] => Phenol phthiocerol dimycocerosate (Mtb) [extracellular space] | several | - | WP_069397852.1 | -
L-proline transport via ABC system | ATP [cytosol] + H2O [cytosol] + L-Proline [extracellular space] => ADP [cytosol] + H+ [cytosol] + Phosphate [cytosol] + L-Proline [cytosol] | several | - | WP_069397373.1 and WP_069397374.1 and WP_069397375.1 and WP_069397376.1 | -
D-ribose transport via ABC system | ATP [cytosol] + H2O [cytosol] + D-Ribose [extracellular space] => ADP [cytosol] + H+ [cytosol] + Phosphate [cytosol] + D-Ribose [cytosol] | several | 3.6.3.17 | WP_069395482.1 and WP_069395483.1 and WP_069395583.1 | -
Spermidine transport via ABC system | ATP [cytosol] + H2O [cytosol] + Spermidine [extracellular space] => ADP [cytosol] + H+ [cytosol] + Phosphate [cytosol] + Spermidine [cytosol] | several | 3.6.3.31 | - | -
Sulfur diffusion | Sulfur [extracellular space] <=> Sulfur [cytosol] | several | - | none (spontaneous) | -
Sulfate transport via ABC system | ATP [cytosol] + H2O [cytosol] + Sulfate [extracellular space] => ADP [cytosol] + H+ [cytosol] + Phosphate [cytosol] + Sulfate [cytosol] | several | 3.6.3.25 | WP_069394608.1 and WP_069394609.1 and WP_069394610.1 and WP_069394611.1 | -
Taurine transport via ABC system | ATP [cytosol] + H2O [cytosol] + Taurine [extracellular space] => ADP [cytosol] + H+ [cytosol] + Phosphate [cytosol] + Taurine [cytosol] | several | 3.6.3.36 | - | -
Thymine transport inout via proton symport | H+ [extracellular space] + Thymine [extracellular space] <=> H+ [cytosol] + Thymine [cytosol] | several | - | - | -
Trehalose  transport via ABC system | ATP [cytosol] + H2O [cytosol] + Trehalose [extracellular space] => ADP [cytosol] + H+ [cytosol] + Phosphate [cytosol] + Trehalose [cytosol] | several | - | WP_069395482.1 and WP_069395483.1 and WP_069395583.1 | -
Thiosulfate transport via ABC system | ATP [cytosol] + H2O [cytosol] + Thiosulfate [extracellular space] => ADP [cytosol] + H+ [cytosol] + Phosphate [cytosol] + Thiosulfate [cytosol] | several | 3.6.3.25 | WP_069394608.1 and WP_069394609.1 and WP_069394610.1 and WP_069394611.1 | -
D-xylose transport via ABC system | ATP [cytosol] + H2O [cytosol] + D-Xylose [extracellular space] => ADP [cytosol] + H+ [cytosol] + Phosphate [cytosol] + D-Xylose [cytosol] | several | - | WP_069395482.1 and WP_069395483.1 and WP_069395583.1 | -
Citrate transport in via Zn complex | Citrate [extracellular space] + H+ [extracellular space] + Zinc [extracellular space] => Citrate [cytosol] + H+ [cytosol] + Zinc [cytosol] | several | - | - | -
Zinc transport out via antiport | Zinc [cytosol] + H+ [extracellular space] + Potassium [extracellular space] => H+ [cytosol] + Potassium [cytosol] + Zinc [extracellular space] | several | - | WP_069395961.1 | -
NAKtr | Potassium [cytosol] + Sodium [extracellular space] => Sodium [cytosol] + Potassium [extracellular space] | several | - | WP_069396589.1 | -
Copper transport via ABC system | ATP [cytosol] + H2O [cytosol] + Cu2+ [extracellular space] => ADP [cytosol] + Cu2+ [cytosol] + H+ [cytosol] + Phosphate [cytosol] | several | 3.6.3.4 | - | -
Copper export via ATPase | ATP [cytosol] + Cu2+ [cytosol] + H2O [cytosol] => ADP [cytosol] + H+ [cytosol] + Phosphate [cytosol] + Cu2+ [extracellular space] | several | 3.6.3.4 | WP_069395218.1 or WP_069397486.1 or WP_084226247.1 | -

Subsystem: Transport